XMP biosynthesis via salvage pathway in Marinisporobacter balticus

Class: Purine metabolism. Proteins placed by automatic annotation (unreviewed entries).

Sub-pathway: XMP from xanthine
Step 1 of 1: xanthine phosphoribosyltransferase (EC 2.4.2.22). Genes: xpt (EV214_11319, A0A4R2L5E4)
  XMP + diphosphate = xanthine + 5-phospho-alpha-D-ribose 1-diphosphate [RHEA:10800]
